# Cell cycle organisation > organelle division > plastid division

Organism: Allium sativum
Source: MapMan bin assignment (PLAZA 5.0)

Cell cycle organisation > organelle division > plastid division > FtsZ prokaryotic-tubulin filaments (3):
Asa7G02065, Asa0G00527, Asa1G04733

Cell cycle organisation > organelle division > plastid division > FtsZ ring placement (7):
- Asa5G01361
- Asa8G06238
- Asa6G02934
- Asa7G07345
- Asa0G03379
- Asa4G00188
- Asa0G01821

Cell cycle organisation > organelle division > plastid division > ARC5-recruitment factor (PDV) (5):
- Asa6G01489
- Asa0G00291
- Asa4G00109
- Asa4G00110
- Asa0G05336

Cell cycle organisation > organelle division > plastid division > regulatory protein (GC1/SulA) (1):
Asa6G02899

Cell cycle organisation > organelle division > plastid division > plastid-nucleoid partitioning factor (YLMG1) (2):
Asa8G00217, Asa8G06151

Cell cycle organisation > organelle division > plastid division > thylakoid integrity regulatory factor (FZL) (3):
Asa4G01128, Asa4G04571, Asa5G01136

Cell cycle organisation > organelle division > plastid division > peptidoglycan system (8):
Asa8G05513, Asa6G01902, Asa3G02552, Asa0G04454, Asa6G03979, Asa1G01910, Asa6G01895, Asa3G02549

Identifier: 13.6.1
Parent bin: Cell cycle organisation > organelle division
Child terms with annotated genes: Cell cycle organisation > organelle division > plastid division > FtsZ prokaryotic-tubulin filaments (3); Cell cycle organisation > organelle division > plastid division > FtsZ ring placement (7); Cell cycle organisation > organelle division > plastid division > ARC5-recruitment factor (PDV) (5); Cell cycle organisation > organelle division > plastid division > regulatory protein (GC1/SulA) (1); Cell cycle organisation > organelle division > plastid division > plastid-nucleoid partitioning factor (YLMG1) (2); Cell cycle organisation > organelle division > plastid division > thylakoid integrity regulatory factor (FZL) (3); Cell cycle organisation > organelle division > plastid division > peptidoglycan system (8)
